Thiamine diphosphate biosynthesis in Mycobacterium sinensis

Class: Cofactor biosynthesis. Proteins placed by automatic annotation (unreviewed entries).

Sub-pathway: 4-amino-2-methyl-5-diphosphomethylpyrimidine from 5-amino-1-(5-phospho-D-ribosyl)imidazole
Step 2 of 3: hydroxymethylpyrimidine kinase (EC 2.7.1.49); phosphooxymethylpyrimidine kinase (EC 2.7.4.7). Genes: thiD (JDM601_0394, F5YZW8)
  4-amino-5-hydroxymethyl-2-methylpyrimidine + ATP = 4-amino-2-methyl-5-(phosphooxymethyl)pyrimidine + ADP + H(+) [RHEA:23096]
  4-amino-2-methyl-5-(phosphooxymethyl)pyrimidine + ATP = 4-amino-2-methyl-5-(diphosphooxymethyl)pyrimidine + ADP [RHEA:19893]

Sub-pathway: thiamine phosphate from 4-amino-2-methyl-5-diphosphomethylpyrimidine and 4-methyl-5-(2-phosphoethyl)-thiazole
Step 1 of 1: thiamine phosphate synthase (EC 2.5.1.3). Genes: thiE (JDM601_0385, F5YZV9)
  2-[(2R,5Z)-2-carboxy-4-methylthiazol-5(2H)-ylidene]ethyl phosphate + 4-amino-2-methyl-5-(diphosphooxymethyl)pyrimidine + 2 H(+) = thiamine phosphate + CO2 + diphosphate [RHEA:47844]
  4-methyl-5-(2-phosphooxyethyl)-thiazole + 4-amino-2-methyl-5-(diphosphooxymethyl)pyrimidine + H(+) = thiamine phosphate + diphosphate [RHEA:22328]
  2-(2-carboxy-4-methylthiazol-5-yl)ethyl phosphate + 4-amino-2-methyl-5-(diphosphooxymethyl)pyrimidine + 2 H(+) = thiamine phosphate + CO2 + diphosphate [RHEA:47848]

Sub-pathway: thiamine diphosphate from thiamine phosphate
Step 1 of 1: thiamine-phosphate kinase (EC 2.7.4.16). Genes: thiL (JDM601_2682, F5YYC9)
  thiamine phosphate + ATP = thiamine diphosphate + ADP [RHEA:15913]

Not placed at a step:
Member: glycine oxidase (EC 1.4.3.19). Genes: thiO (JDM601_0386, F5YZW0)
  glycine + O2 + H2O = glyoxylate + H2O2 + NH4(+) [RHEA:11532]
Member: phosphomethylpyrimidine synthase (EC 4.1.99.17). Genes: thiC (JDM601_0395, F5YZW9)
  5-amino-1-(5-phospho-beta-D-ribosyl)imidazole + S-adenosyl-L-methionine = 4-amino-2-methyl-5-(phosphooxymethyl)pyrimidine + CO + 5'-deoxyadenosine + formate + L-methionine + 3 H(+) [RHEA:24840]
Member: thiazole synthase (EC 2.8.1.10). Genes: thiG (JDM601_0388, F5YZW2)
  [ThiS sulfur-carrier protein]-C-terminal-Gly-aminoethanethioate + 2-iminoacetate + 1-deoxy-D-xylulose 5-phosphate = [ThiS sulfur-carrier protein]-C-terminal Gly-Gly + 2-[(2R,5Z)-2-carboxy-4-methylthiazol-5(2H)-ylidene]ethyl phosphate + 2 H2O + H(+) [RHEA:26297]
Member: aminopyrimidine aminohydrolase (EC 3.5.99.2). Genes: JDM601_2729 (F5YYH6)
  4-amino-5-aminomethyl-2-methylpyrimidine + H2O = 4-amino-5-hydroxymethyl-2-methylpyrimidine + NH4(+) [RHEA:31799]
  thiamine + H2O = 5-(2-hydroxyethyl)-4-methylthiazole + 4-amino-5-hydroxymethyl-2-methylpyrimidine + H(+) [RHEA:17509]
